Organism: Cardamine hirsuta
Source: MapMan bin assignment (PLAZA 5.0)

Genes assigned to this bin (1):
- CARHR144520

MapMan bin: Photosynthesis > photophosphorylation > chlororespiration > NADH dehydrogenase-like (NDH) complex > assembly and maintenance > assembly factor (PQL3)
Identifier: 1.1.8.1.6.11
Parent bin: Photosynthesis > photophosphorylation > chlororespiration > NADH dehydrogenase-like (NDH) complex > assembly and maintenance
